A KEGG organism pathway
Organism: Luteolibacter luteus (Prokaryotes > Bacteria > Verrucomicrobiota > Luteolibacter)
The steps and any description are KEGG's general ones. This genome's genes are matched to them by orthology.

Reactions
* 3-Chloro-2-methyldienelactone => 3-Chloro-2-methylmaleylacetate. 3-Chloro-2-methyldienelactone + H2O <=> 3-Chloro-2-methylmaleylacetate (R09220, EC 3.1.1.45). Catalysed by carboxymethylenebutenolidase: HHL09_21130, HHL09_23380.
* 2-Chloro-5-methyl-cis-dienelactone => 2-Chloro-5-methylmaleylacetate. 2-Chloro-5-methyl-cis-dienelactone + H2O <=> 2-Chloro-5-methylmaleylacetate (R09222, EC 3.1.1.45). Catalysed by carboxymethylenebutenolidase: HHL09_21130, HHL09_23380.

Name of this pathway: Toluene degradation - Luteolibacter luteus
KEGG pathway luo00623
Class: Metabolism > Xenobiotics biodegradation and metabolism
